# Carbapenem biosynthesis - Lactococcus protaetiae
KEGG pathway lack00332
Organism: Lactococcus protaetiae (Prokaryotes > Bacteria > Bacilli > Lactococcus)
Projected from a reference pathway through KEGG orthologs, so not all of it need apply to this organism.
Class: Metabolism > Biosynthesis of other secondary metabolites

Carbapenems are broad-spectrum beta-lactam antibiotics, which are often considered as the antibiotics of last resort. A naturally occurring carbapenem, thienamycin, was first discovered in Streptomyces cattleya. This diagram shows how a simple carbapenem, carbapenem-3-carboxylate, is synthesized from malonyl-CoA and pyrroline-5-carboxylate. For structurally complex carbapenems, such as thienamycin, olivanic acid, epi-thienamycin and carbapenems of the OA-6129 group, uncertainty remains about the mechanism and timing for the inversion of the C-5 carbapenam bridgehead, the desaturation of the C-2/C-3 bond and the attachment of the C-2 and C-6 side chains.

## Reactions
* L-Glutamate => L-Glutamyl 5-phosphate. ATP + L-Glutamate <=> ADP + L-Glutamyl 5-phosphate (R00239, EC 2.7.2.11). Catalysed by glutamate 5-kinase: proB (FLP15_11045).
* L-Glutamyl 5-phosphate => L-Glutamate 5-semialdehyde. L-Glutamate 5-semialdehyde + Orthophosphate + NADP+ <=> L-Glutamyl 5-phosphate + NADPH + H+ (R03313, EC 1.2.1.41). Catalysed by glutamate-5-semialdehyde dehydrogenase: FLP15_11040.
